EMBL GEMs Nitrincola lacisaponensis 4CA: Sterol Biosynthesis
Organism: Nitrincola lacisaponensis 4CA
6 reactions and 3 genes.
The model file names no subsystems; reactions are grouped by the subsystem or pathway that their identifiers have in BiGG, VMH, KEGG or MetaCyc, so a group may be only a fragment of its pathway.

1. Mevalonate kinase  atp, EC 2.7.1.36
   ATP + R Mevalonate => ADP + H+ + R 5 Phosphomevalonate  (cytosol)
   Genes: WP_036545032.1 or WP_084154414.1

2. Phosphomevalonate kinase, EC 2.7.4.2
   ATP + R 5 Phosphomevalonate => ADP + R 5 Diphosphomevalonate  (cytosol)

3. Diphosphomevalonate decarboxylase, EC 4.1.1.33
   ATP + R 5 Diphosphomevalonate => ADP + CO2 + Isopentenyl diphosphate + Phosphate  (cytosol)
   Genes: WP_036545036.1

4. Mevalonate kinase  ctp, EC 2.7.1.36
   CTP + R Mevalonate => CDP + H+ + R 5 Phosphomevalonate  (cytosol)
   Genes: WP_036545032.1

5. Mevalonate kinase  gtp, EC 2.7.1.36
   GTP + R Mevalonate => GDP + H+ + R 5 Phosphomevalonate  (cytosol)
   Genes: WP_036545032.1

6. Mevalonate kinase  utp, EC 2.7.1.36
   UTP + R Mevalonate => H+ + UDP + R 5 Phosphomevalonate  (cytosol)
   Genes: WP_036545032.1

Genes: WP_036545036.1, WP_036545032.1, WP_084154414.1